Biotin metabolism in Citrobacter braakii
Subsystem of Citrobacter_braakii_strain_FDAARGOS_638_strain_Not_applicable_SEED_model (emmamglass/reconstructor), a genome-scale metabolic model of Citrobacter braakii. It holds 3 reactions and 3 genes.
The model file names no subsystems; reactions are grouped by the subsystem or pathway that their identifiers have in BiGG, VMH, KEGG or MetaCyc, so a group may be only a fragment of its pathway.

reaction | equation | compartment | EC | gene rule | PMID
rxn08179_c0: Biotin sulfoxide reductase | NADPH + H+ + d-biotin d-sulfoxide <=> H2O + NADP + BIOT | cytosol_0 | - | fig|57706.84.peg.1090 | -
rxn02297_c0: 6 Carboxyhexanoyl CoA L alanine C carboxyhexanoyltransferase decarboxylating | L-Alanine + H+ + Pimeloyl-CoA => CoA + CO2 + 8-Amino-7-oxononanoate | cytosol_0 | 2.3.1.47 | fig|57706.84.peg.2854 | -
rxn02312_c0: S-Adenosyl-L-methionine:8-amino-7-oxononanoate aminotransferase | S-Adenosyl-L-methionine + 8-Amino-7-oxononanoate <=> 7-8-Diaminononanoate + S-Adenosyl-4-methylthio-2-oxobutanoate | cytosol_0 | 2.6.1.62 | fig|57706.84.peg.2852 | -

Genes: fig|57706.84.peg.2852, fig|57706.84.peg.1090, fig|57706.84.peg.2854